Organism: Pistacia vera

Inferred computationally, by protein orthology, from the curated rice pathway; names of forms and residue numbers follow that pathway's proteins.

Steps (the source gives no order):

(1) Transcription of LIC
Outputs: LOC116105433
Compartment: nucleoplasm
Inhibitors (-): BZR/BES
Where:
  BZR/BES = any of Homologues of BES like (LOC_Os07g39220), LOC116115184
  Homologues of BES like (LOC_Os07g39220) = any of LOC116107079, LOC116112866
Follows, from another pathway: Phospho BZR/BES is dephosphorylated

(2) Transcription of HSFA2D
Outputs: Homologues of HSFA2D
Compartment: nucleoplasm
Where:
  Homologues of HSFA2D = any of HSFA2D (LOC116109816), HSFA2D (LOC116145861), HSFA2D (LOC116145847)

(3) Transcription of WOX6
Outputs: WOX6 (LOC116136073)
Compartment: nucleoplasm
Inhibitors (-): OsHOX1-OsHOX28
Where:
  OsHOX1-OsHOX28 = complex of OsHOX1 (LOC116105621), Ghost homologue of OsHOX28

(4) Expression of SAUR39
Outputs: SAUR39 (EVM0012089)
Compartment: cytosol

(5) Expression of OsEXPA5
Outputs: Homologues of EXPB5
Compartment: basolateral plasma membrane
Where:
  Homologues of EXPB5 = any of EXPB5 (EVM0029925), EXPB5 (LOC116128178), EXPB5 (LOC116125372)

Genes (13): EVM0012089, EVM0029925, LOC116105433, LOC116105621, LOC116107079, LOC116109816, LOC116112866, LOC116115184, LOC116125372, LOC116128178, LOC116136073, LOC116145847, LOC116145861

Name of the pathway: Shoot (tiller) formation and regulation of tiller angle
Plant Reactome R-PVE-9924451; GO: gravitropism (GO:0009630)

Parent pathway: Shoot gravitropism: development, growth, and architecture of shoot in response to gravity